Cysteine Metabolism in Massiliomicrobiota timonensis SN16
Subsystem of EMBL GEMs Massiliomicrobiota timonensis SN16, a genome-scale metabolic model of Massiliomicrobiota timonensis SN16. It holds 5 reactions and 4 genes.
The model file names no subsystems; reactions are grouped by the subsystem or pathway that their identifiers have in BiGG, VMH, KEGG or MetaCyc, so a group may be only a fragment of its pathway.

1. Alanyl aminopeptidase (cys-gly), EC 3.4.13.18
   Cys-Gly + H2O => L-Cysteine + Glycine  (cytosol)
   Genes: WP_072471203.1 or WP_083431114.1

2. Cysteine Desulfhydrase, EC 4.4.1.8
   L-Cysteine + H2O => Hydrogen sulfide + Ammonium + Pyruvate  (cytosol)
   Genes: WP_072472043.1

3. Cysteine desulfurase
   L-Cysteine => L-Alanine + Sulfur  (cytosol)
   Genes: WP_072471203.1

4. Sulfate adenyltransferase, EC 2.7.7.4
   ATP + GTP + H2O + Sulfate => Adenosine 5'-phosphosulfate + GDP + Phosphate + Diphosphate  (cytosol)
   Genes: WP_072471275.1

5. Sulfite reductase  NADPH2, EC 1.8.1.2
   5 H+ + 3 NADPH + Sulfite => 3 H2O + Hydrogen sulfide + 3 NADP+  (cytosol)